AMP biosynthesis via salvage pathway in Baryphthengus martii

Class: Purine metabolism. Proteins placed by automatic annotation (unreviewed entries).

Sub-pathway: AMP from adenosine
Step 1 of 1: adenosine kinase (EC 2.7.1.20). Genes: Adk (BARMAR_R10619, A0A7K9E4U2)
  adenosine + ATP = AMP + ADP + H(+) [RHEA:20824]
